Organism: Mycolicibacterium psychrotolerans. Proteins placed by automatic annotation (unreviewed entries).

Sub-pathway: CO(2) and NH(3) from urea (urease route)
Step 1 of 1: urease (EC 3.5.1.5). Genes: ureA (MPSYJ_36120, A0A7I7MCV7), ureB (MPSYJ_36110, A0A7I7MEC2), ureC (MPSYJ_36100, A0A7I7MFL3)
  urea + 2 H2O + H(+) = hydrogencarbonate + 2 NH4(+) [RHEA:20557]

Pathway: urea degradation (nitrogen metabolism) in Mycolicibacterium psychrotolerans.
